Organism: Homo sapiens
Evidence: text mining, prediction, high-throughput screens or automatic expansion of pathway diagrams; not curated as such by hand

Text-mined or predicted regulation:
1. Transcription factors without a cited paper, each regulates transcription of [this gene product]: CEBPA, CTCF, E2F4, EGR1, ESR1, ETS1, FOS, FOXA1, GATA3, HNF4A, MITF, STAT1, TFAP2C [PAZAR, DoRothEA confidence D]; E2F1 [RegNetwork, TRED, DoRothEA confidence D]; TAF1, TBP [ENCODE-proximal]; ZNF274 [ReMap, DoRothEA confidence D]

Target: NUFIP2
Identifier: Q7Z417
Protein name: FMR1-interacting protein NUFIP2